A KEGG organism pathway
Organism: Pseudomonas paraeruginosa PA7 (Prokaryotes > Bacteria > other Gammaproteobacteria > Pseudomonas)
The steps and any description are KEGG's general ones. This genome's genes are matched to them by orthology.

[Reaction sequence 1 (genes listed for only part of it)]
1) Acetyl-CoA + Oxaloacetate <=> Citrate. Citrate + CoA <=> Acetyl-CoA + H2O + Oxaloacetate (R00351, EC 2.3.3.1, 2.3.3.5). Catalysed by citrate synthase: gltA (PSPA7_3694); 2-methylcitrate synthase: prpC (PSPA7_4723).
2) Citrate <=> cis-Aconitate. Citrate <=> cis-Aconitate + H2O (R01325, EC 4.2.1.3). Catalysed by aconitate hydratase: acnA (PSPA7_3768); aconitate hydratase 2 / 2-methylisocitrate dehydratase: acnB (PSPA7_3517).
3) cis-Aconitate <=> Isocitrate. Isocitrate <=> cis-Aconitate + H2O (R01900, EC 4.2.1.3). Catalysed by aconitate hydratase: acnA; aconitate hydratase 2 / 2-methylisocitrate dehydratase: acnB.
4) Isocitrate => Glyoxylate. Isocitrate <=> Succinate + Glyoxylate (R00479, EC 4.1.3.1). Catalysed by isocitrate/methylisocitrate lyase: PSPA7_2573.
5) Acetyl-CoA + Glyoxylate <=> (S)-Malate. (S)-Malate + CoA <=> Acetyl-CoA + H2O + Glyoxylate (R00472, EC 2.3.3.9). Catalysed by malate synthase: glcB (PSPA7_0585).
6) (S)-Malate <=> Oxaloacetate. Reaction R00342. No gene is listed for this step.

[Further reactions]
  Acetyl-CoA => Acetoacetyl-CoA. 2 Acetyl-CoA <=> CoA + Acetoacetyl-CoA (R00238, EC 2.3.1.9). Catalysed by acetyl-CoA C-acetyltransferase: PSPA7_1182, PSPA7_2683, atoB (PSPA7_3293), PSPA7_3569, PSPA7_5507.
  (R)-3-Hydroxybutanoyl-CoA => Crotonoyl-CoA. (R)-3-Hydroxybutanoyl-CoA <=> Crotonoyl-CoA + H2O (R03027, EC 4.2.1.55). Catalysed by 3-hydroxybutyryl-CoA dehydratase: PSPA7_1822.
  2-Phosphoglycolate => Glycolate. 2-Phosphoglycolate + H2O <=> Glycolate + Orthophosphate (R01334, EC 3.1.3.18). Catalysed by phosphoglycolate phosphatase: PSPA7_0065, gph1 (PSPA7_0752), PSPA7_2187.
  Glycolate + Oxygen <=> Glyoxylate + Hydrogen peroxide (R00475, EC 1.1.3.15). Catalysed by glycolate dehydrogenase FAD-linked subunit: glcD (PSPA7_6132); glycolate dehydrogenase FAD-binding subunit: glcE (PSPA7_6131); glycolate dehydrogenase iron-sulfur subunit: glcF (PSPA7_6130).
  Hydrogen peroxide => Oxygen. 2 Hydrogen peroxide <=> Oxygen + 2 H2O (R00009, EC 1.11.1.6). Catalysed by catalase: katA (PSPA7_0864), katE (PSPA7_3160), katB (PSPA7_5253), PSPA7_5254.
  Glyoxylate + L-Glutamate => 2-Oxoglutarate + Glycine. Glycine + 2-Oxoglutarate <=> Glyoxylate + L-Glutamate (R00372, EC 2.6.1.-). Catalysed by 2-aminoadipate transaminase: PSPA7_3618.
  Glyoxylate => Glycine. L-Alanine + Glyoxylate <=> Pyruvate + Glycine (R00369, EC 2.6.1.-). Catalysed by 2-aminoadipate transaminase: PSPA7_3618.
  Glycine => L-Serine. 5,10-Methylenetetrahydrofolate + Glycine + H2O <=> Tetrahydrofolate + L-Serine (R00945, EC 2.1.2.1). Catalysed by glycine hydroxymethyltransferase: glyA2 (PSPA7_2807), glyA3 (PSPA7_5243), glyA1 (PSPA7_6203).
  Hydroxypyruvate => D-Glycerate. D-Glycerate + NAD+ <=> Hydroxypyruvate + NADH + H+ (R01388, EC 1.1.1.29, 1.1.1.81). Catalysed by glycerate dehydrogenase: hprA (PSPA7_5272); glyoxylate/hydroxypyruvate/2-ketogluconate reductase: PSPA7_1209.
  Hydroxypyruvate => D-Glycerate. D-Glycerate + NADP+ <=> Hydroxypyruvate + NADPH + H+ (R01392, EC 1.1.1.79, 1.1.1.81). Catalysed by glyoxylate/hydroxypyruvate/2-ketogluconate reductase: PSPA7_1209.
  Glycine => Ammonia. Glycine + Tetrahydrofolate + NAD+ <=> 5,10-Methylenetetrahydrofolate + Ammonia + CO2 + NADH + H+ (R01221, EC 1.4.1.27). Catalysed by glycine cleavage system P protein (glycine dehydrogenase): gcvP2 (PSPA7_2805), gcvP1 (PSPA7_5958); dihydrolipoyl dehydrogenase: lpdA2 (PSPA7_2991), lpdA1 (PSPA7_3687); glycine cleavage system T protein (aminomethyltransferase): gcvT2 (PSPA7_2809), gcvT1 (PSPA7_5960); glycine cleavage system H protein: gcvH2 (PSPA7_2804), PSPA7_5518, gcvH1 (PSPA7_5959).
  Glyoxylate => 2-Hydroxy-3-oxopropanoate. 2 Glyoxylate <=> 2-Hydroxy-3-oxopropanoate + CO2 (R00013, EC 4.1.1.47). Catalysed by tartronate-semialdehyde synthase: gcl (PSPA7_3829).
  Formate <=> CO2. Formate + NAD+ <=> H+ + CO2 + NADH (R00519, EC 1.17.1.9). Catalysed by formate dehydrogenase major subunit: PSPA7_5531, PSPA7_5532; formate dehydrogenase iron-sulfur subunit: fdxH (PSPA7_5530); formate dehydrogenase subunit gamma: PSPA7_5529.
  Glycolate <=> Glyoxylate. Glycolate + NADP+ <=> Glyoxylate + NADPH + H+ (R00465, EC 1.1.1.79). Catalysed by glyoxylate/hydroxypyruvate/2-ketogluconate reductase: PSPA7_1209.
  Glycolate => Glyoxylate. Glycolate + Acceptor <=> Glyoxylate + Reduced acceptor (R00476, EC 1.1.99.14). Catalysed by glycolate dehydrogenase FAD-linked subunit: glcD; glycolate dehydrogenase FAD-binding subunit: glcE; glycolate dehydrogenase iron-sulfur subunit: glcF.
  Glycolate <=> Glyoxylate. Glycolate + NAD+ <=> Glyoxylate + NADH + H+ (R00717, EC 1.1.1.29). Catalysed by glycerate dehydrogenase: hprA.
  L-Glutamate => L-Glutamine. ATP + L-Glutamate + Ammonia <=> ADP + Orthophosphate + L-Glutamine (R00253, EC 6.3.1.2). Catalysed by glutamine synthetase: PSPA7_0387, PSPA7_0389, PSPA7_1774, PSPA7_3247, PSPA7_3764, glnA (PSPA7_5853), PSPA7_6309, PSPA7_6323.
  Hydroxypyruvate <=> 2-Hydroxy-3-oxopropanoate (R01394, EC 5.3.1.22). Catalysed by hydroxypyruvate isomerase: hyi (PSPA7_3830).
  D-Glycerate <=> 2-Hydroxy-3-oxopropanoate. D-Glycerate + NAD+ <=> 2-Hydroxy-3-oxopropanoate + NADH + H+ (R01745, EC 1.1.1.60). Catalysed by 2-hydroxy-3-oxopropionate reductase: PSPA7_3831.
  D-Glycerate <=> 2-Hydroxy-3-oxopropanoate. D-Glycerate + NADP+ <=> 2-Hydroxy-3-oxopropanoate + NADPH + H+ (R01747, EC 1.1.1.60). Catalysed by 2-hydroxy-3-oxopropionate reductase: PSPA7_3831.
  D-Glycerate => 2-Phospho-D-glycerate. D-Glycerate + ATP <=> 2-Phospho-D-glycerate + ADP (R08572, EC 2.7.1.165). Catalysed by glycerate 2-kinase: PSPA7_4326; glycerate 2-kinase: PSPA7_3833.
  Acetate => Acetyl-CoA. ATP + Acetate + CoA <=> AMP + Diphosphate + Acetyl-CoA (R00235, EC 6.2.1.1). Catalysed by acetyl-CoA synthetase: PSPA7_2681, acsA2 (PSPA7_4627), acsA1 (PSPA7_5450).
  4-Hydroxy-2-oxoglutarate <=> Pyruvate + Glyoxylate (R00470, EC 4.1.3.42). Catalysed by 2-dehydro-3-deoxyphosphogluconate aldolase / (4S)-4-hydroxy-2-oxoglutarate aldolase: PSPA7_1949, PSPA7_2001.
  N-Formylderivatives => Formate. N-Formyl-L-glutamate + H2O <=> Formate + L-Glutamate (R00525, EC 3.5.1.68). Catalysed by N-formylglutamate deformylase: PSPA7_5824.
  N-Formylderivatives => Formate. 10-Formyltetrahydrofolate + H2O <=> Formate + Tetrahydrofolate (R00944, EC 3.5.1.10). Catalysed by formyltetrahydrofolate deformylase: purU2 (PSPA7_4882), purU1 (PSPA7_6208).
  N-Formylderivatives => Formate. L-Formylkynurenine + H2O <=> Formate + L-Kynurenine (R01959, EC 3.5.1.9). Catalysed by arylformamidase: kynB (PSPA7_3206).

The pathway described above: Glyoxylate and dicarboxylate metabolism - Pseudomonas paraeruginosa PA7
KEGG pathway pap00630
Class: Metabolism > Carbohydrate metabolism

[Modules complete in this genome]
  Glycine cleavage system (M00621)
